Fatty acid oxidation in Stenotrophomonas maltophilia ATCC 19867
Subsystem of AGORA2 Stenotrophomonas maltophilia ATCC 19867, a genome-scale metabolic model of Stenotrophomonas maltophilia ATCC 19867, version 2.01. It holds 30 reactions and 19 genes.

reaction | equation | compartment | EC | gene rule | PMID
acetyl-CoA C-acyltransferase (butanoyl-CoA) (r) | Acetyl-CoA + Butanoyl-CoA <=> 3-Oxohexanoyl-CoA + CoA | cytosol | 2.3.1.16 | (G370_RS0114860 or G370_RS0118550 or G370_RS0119865) or (G370_RS0114860 or G370_RS0114860 [WP_019661304.1] or G370_RS0118550 or G370_RS0119865 [WP_019662149.1] or G370_RS0119865 or pcaF [G370_RS0114700] or WP_019661927.1) | -
acetyl-CoA C-acyltransferase (hexanoyl-CoA) (r) | Acetyl-CoA + Hexanoyl-CoA (n-C6:0CoA) <=> 3-Oxooctanoyl-CoA + CoA | cytosol | 2.3.1.16 | G370_RS0114860 or G370_RS0118550 or G370_RS0119865 | -
acetyl-CoA C-acyltransferase (octanoyl-CoA) (r) | Acetyl-CoA + Octanoyl-CoA (n-C8:0CoA) <=> 3-Oxodecanoyl-CoA + CoA | cytosol | 2.3.1.16 | G370_RS0119865 or G370_RS0118550 or G370_RS0114860 | -
acetyl-CoA C-acyltransferase (decanoyl-CoA) (r) | Acetyl-CoA + Decanoyl-CoA (n-C10:0CoA) <=> 3-Oxododecanoyl-CoA + CoA | cytosol | 2.3.1.16 | G370_RS0114860 or G370_RS0118550 or G370_RS0119865 | -
acetyl-CoA C-acyltransferase (dodecanoyl-CoA) (r) | Acetyl-CoA + Dodecanoyl-CoA (n-C12:0CoA) <=> 3-Oxotetradecanoyl-CoA + CoA | cytosol | 2.3.1.16 | G370_RS0119865 or G370_RS0118550 or G370_RS0114860 | -
acetyl-CoA C-acyltransferase (tetradecanoyl-CoA) (r) | Acetyl-CoA + Tetradecanoyl-CoA (n-C14:0CoA) <=> 3-oxopalmitoyl-CoA(4-) + CoA | cytosol | 2.3.1.16 | G370_RS0119865 or G370_RS0114860 or G370_RS0118550 | -
O-Acylcarnitine acylhydrolase | H2O + O-Acylcarnitine <=> R total + L-Carnitine + H+ | cytosol | - | pgl [WP_019661195.1] | -
Acylcoa Hydrolase, Cis, Cis-11, 14-Eicosadienoyl Coenzyme A | cis,cis-11,14-eicosadienoyl-CoA + H2O => CoA + Cis,Cis-11,14-Eicosadienoic Acid + H+ | cytosol | - | fghA [G370_RS0119475] or fghA [WP_019662084.1] | -
(13Z,16Z)-Docosadi-13,16-enoyl-CoA hydrolase | (13Z,16Z)-Docosadi-13,16-enoyl-CoA + H2O <=> CoA + 13,16-Docosadienoic acid + 2 H+ | cytosol | - | fghA [G370_RS0119475] or fghA [WP_019662084.1] | -
fatty-acyl-ACP hydrolase | H2O + Octanoyl-ACP (n-C8:0ACP) => acyl carrier protein + H+ + octanoate (n-C8:0) | cytosol | 3.1.2.21 | fghA [WP_019662084.1] or fghA [G370_RS0119475] | -
Acetyl Coenzyme A Acp Transacylase | acyl carrier protein + Acetyl-CoA <=> Acetyl-ACP + CoA | cytosol | 2.3.1.38 | G370_RS0104215 and fabF [G370_RS0104190] | -
fatty-acyl-ACP hydrolase | Decanoyl-ACP (n-C10:0ACP) + H2O <=> acyl carrier protein + caprate + H+ | cytosol | - | fghA [WP_019662084.1] or fghA [G370_RS0119475] | -
Malonyl Coenzyme A-Acp Transacylase | acyl carrier protein + Malonyl-CoA <=> CoA + Malonyl-[acyl-carrier protein] | cytosol | 2.3.1.85 | fabD [G370_RS0104205] or fabD [WP_019659498.1] or mdcH [G370_RS0103340] | -
fatty-acid-CoA thioesterase (hexadecanoate) | H2O + Palmitoyl-CoA (n-C16:0CoA) => CoA + H+ + Hexadecanoate (n-C16:0) | cytosol | 3.1.2.2, 3.1.2.22 | G370_RS0103125 or WP_050563283.1 | -
fatty-acid-CoA thioesterase (octadecanoate) | H2O + Stearoyl-CoA (n-C18:0CoA) => CoA + H+ + octadecanoate (n-C18:0) | cytosol | 3.1.2.2 | G370_RS0103125 or WP_050563283.1 | -
fatty-acid-CoA thioesterase (octadecenoate) | H2O + Octadecenoyl-CoA (n-C18:1CoA) => CoA + H+ + octadecenoate (n-C18:1) | cytosol | - | G370_RS0103125 or WP_050563283.1 | -
(3S)-3-Hydroxyacyl-CoA:NAD+ oxidoreductase | (S)-3-Hydroxyacyl-CoA + NAD+ <=> 3-Oxoacyl-CoA + H+ + NADH | cytosol | - | G370_RS0114865 [WP_019661305.1] or G370_RS0114865 or G370_RS0120000 or G370_RS0120000 [WP_019662173.1] or G370_RS0115670 | -
(3R)-3-Hydroxyacyl-CoA:NADP+ oxidoreductase | NADP+ + (R)-3-Hydroxyacyl-CoA <=> 3-Oxoacyl-CoA + H+ + NADPH | cytosol | - | phbB [G370_RS0119385] or phbB [G370_RS0110225] | -
Palmitoyl Coenzyme A Hydrolase | H2O + alpha-Linolenoyl-CoA => CoA + H+ + alpha-linolenate | cytosol | 3.1.2.2 | G370_RS0103125 or WP_050563283.1 | -
Palmitoyl Coenzyme A Hydrolase | H2O + timnodonyl coenzyme A => CoA + H+ + timnodonic acid C20:5, n-3 | cytosol | 3.1.2.2 | G370_RS0103125 or WP_050563283.1 | -
Palmitoyl Coenzyme A Hydrolase | clupanodonyl CoA + H2O => clupanodonic acid + CoA + H+ | cytosol | 3.1.2.2 | fghA [WP_019662084.1] or fghA [G370_RS0119475] | -
Palmitoyl Coenzyme A Hydrolase | cervonyl coenzyme A + H2O => CoA + cervonic acid, C22:6 n-3 + H+ | cytosol | 3.1.2.2 | WP_050563283.1 or G370_RS0103125 | -
Palmitoyl Coenzyme A Hydrolase | 11Z,14Z,17Z-Eicosatrienoyl Coenzyme A + H2O => 11,14,17-Eicosatrienoic acid + CoA + H+ | cytosol | 3.1.2.2 | fghA [WP_019662084.1] or fghA [G370_RS0119475] | -
Palmitoyl Coenzyme A Hydrolase | H2O + linoleic coenzyme A => CoA + H+ + linoleate | cytosol | 3.1.2.2 | WP_050563283.1 or G370_RS0103125 | -
Palmitoyl Coenzyme A Hydrolase | H2O + gamma-linolenoyl-CoA(4-) => CoA + H+ + gamma-linolenate | cytosol | 3.1.2.2 | G370_RS0103125 or WP_050563283.1 | -
Palmitoyl Coenzyme A Hydrolase | dihomo-gamma-linolenyl coenzyme A + H2O => CoA + dihomo-gamma-linolenic acid (n-6) + H+ | cytosol | 3.1.2.2 | G370_RS0103125 or WP_050563283.1 | -
Palmitoyl Coenzyme A Hydrolase | arachidonoyl-CoA(4-) + H2O => arachidonate + CoA + H+ | cytosol | 3.1.2.2 | WP_050563283.1 or G370_RS0103125 | -
Palmitoyl Coenzyme A Hydrolase | adrenyl coenzyme A + H2O => adrenic acid + CoA + H+ | cytosol | 3.1.2.2 | fghA [G370_RS0119475] or fghA [WP_019662084.1] | -
(9Z,11E,15Z)-(13S)-hydroperoxyoctadeca-9,11,15-trienoate 12,13-hydro-lyase [(9Z,15Z)-(13S)-12,13-epoxyoctadeca-9,11,15-trienoate... <Preview truncated at 128 characters> | (9Z,11E,14Z)-(13S)-13-Hydroperoxyoctadeca-9,11,14-trienoic acid <=> (9Z,15Z)-(13S)-12,13-Epoxyoctadeca-9,11,15-trienoic acid + H2O | cytosol | - | G370_RS0109835 [WP_019660451.1] | -
(5-Glutamyl)-Peptide:Amino-Acid 5-Glutamyltransferase Arachidonic Acid Metabolism | H2O + leukotriene C4(2-) <=> L-glutamate + Leukotriene D4 | cytosol | 3.4.19.14 | betT [WP_019659942.1] | -